Organism: Amycolatopsis thermoflava. Proteins placed by automatic annotation (unreviewed entries).

Sub-pathway: chorismate from D-erythrose 4-phosphate and phosphoenolpyruvate
Step 1 of 7: 3-deoxy-7-phosphoheptulonate synthase (EC 2.5.1.54). Genes: EDD35_5521 (A0A3N2H3U4), EDD35_5356 (A0A3N2H4D1)
  D-erythrose 4-phosphate + phosphoenolpyruvate + H2O = 7-phospho-2-dehydro-3-deoxy-D-arabino-heptonate + phosphate [RHEA:14717]
Step 2 of 7: 3-dehydroquinate synthase (EC 4.2.3.4). Genes: aroB (EDD35_6209, A0A3N2H5R9)
  7-phospho-2-dehydro-3-deoxy-D-arabino-heptonate = 3-dehydroquinate + phosphate [RHEA:21968]
Step 3 of 7: 3-dehydroquinate dehydratase (EC 4.2.1.10). Genes: aroQ (EDD35_6210, A0A3N2H620)
  3-dehydroquinate = 3-dehydroshikimate + H2O [RHEA:21096]
Step 4 of 7: shikimate dehydrogenase (NADP(+)) (EC 1.1.1.25). Genes: aroE (EDD35_1797, A0A3N2GS95)
  shikimate + NADP(+) = 3-dehydroshikimate + NADPH + H(+) [RHEA:17737]
Step 5 of 7: shikimate kinase (EC 2.7.1.71). Genes: aroK (EDD35_6208, A0A3N2H4D4)
  shikimate + ATP = 3-phosphoshikimate + ADP + H(+) [RHEA:13121]
Step 6 of 7: 3-phosphoshikimate 1-carboxyvinyltransferase (EC 2.5.1.19). Genes: aroA (EDD35_0371, A0A3N2GND6)
  3-phosphoshikimate + phosphoenolpyruvate = 5-O-(1-carboxyvinyl)-3-phosphoshikimate + phosphate [RHEA:21256]
Step 7 of 7: chorismate synthase (EC 4.2.3.5). Genes: aroC (EDD35_6207, A0A3N2H4D9)
  5-O-(1-carboxyvinyl)-3-phosphoshikimate = chorismate + phosphate [RHEA:21020]

Pathway: chorismate biosynthesis (metabolic intermediate biosynthesis) in Amycolatopsis thermoflava.
